L-histidine biosynthesis in Cutibacterium granulosum DSM 20700

Class: Amino-acid biosynthesis. Proteins placed by automatic annotation (unreviewed entries).

Sub-pathway: L-histidine from 5-phospho-alpha-D-ribose 1-diphosphate
Step 1 of 9: ATP phosphoribosyltransferase (EC 2.4.2.17). Genes: hisG (H641_08575, U1EUQ0)
  1-(5-phospho-beta-D-ribosyl)-ATP + diphosphate = 5-phospho-alpha-D-ribose 1-diphosphate + ATP [RHEA:18473]
Step 2 of 9: phosphoribosyl-ATP diphosphatase (EC 3.6.1.31). Genes: hisE (H641_08570, U1F8W2)
  1-(5-phospho-beta-D-ribosyl)-ATP + H2O = 1-(5-phospho-beta-D-ribosyl)-5'-AMP + diphosphate + H(+) [RHEA:22828]
Step 3 of 9: phosphoribosyl-AMP cyclohydrolase (EC 3.5.4.19); phosphoribosyl-ATP diphosphatase (EC 3.6.1.31). Genes: hisI (H641_01778, U1F291)
  1-(5-phospho-beta-D-ribosyl)-5'-AMP + H2O = 1-(5-phospho-beta-D-ribosyl)-5-[(5-phospho-beta-D-ribosylamino)methylideneamino]imidazole-4-carboxamide [RHEA:20049]
  1-(5-phospho-beta-D-ribosyl)-ATP + H2O = 1-(5-phospho-beta-D-ribosyl)-5'-AMP + diphosphate + H(+) [RHEA:22828]
Step 4 of 9: 1-(5-phosphoribosyl)-5-[(5-phosphoribosylamino)methylideneamino]imidazole-4-carboxamide isomerase (EC 5.3.1.16). Genes: hisA (H641_01723, U1FEH9)
  1-(5-phospho-beta-D-ribosyl)-5-[(5-phospho-beta-D-ribosylamino)methylideneamino]imidazole-4-carboxamide = 5-[(5-phospho-1-deoxy-D-ribulos-1-ylimino)methylamino]-1-(5-phospho-beta-D-ribosyl)imidazole-4-carboxamide [RHEA:15469]
Step 5 of 9: imidazole glycerol-phosphate synthase (EC 4.3.2.10). Genes: hisF (H641_02458, U1GLW6)
  5-[(5-phospho-1-deoxy-D-ribulos-1-ylimino)methylamino]-1-(5-phospho-beta-D-ribosyl)imidazole-4-carboxamide + L-glutamine = D-erythro-1-(imidazol-4-yl)glycerol 3-phosphate + 5-amino-1-(5-phospho-beta-D-ribosyl)imidazole-4-carboxamide + L-glutamate + H(+) [RHEA:24793]
Step 5 of 9: imidazole glycerol-phosphate synthase (EC 4.3.2.10); glutaminase (EC 3.5.1.2). Genes: hisH (H641_01733, U1GIW0)
  5-[(5-phospho-1-deoxy-D-ribulos-1-ylimino)methylamino]-1-(5-phospho-beta-D-ribosyl)imidazole-4-carboxamide + L-glutamine = D-erythro-1-(imidazol-4-yl)glycerol 3-phosphate + 5-amino-1-(5-phospho-beta-D-ribosyl)imidazole-4-carboxamide + L-glutamate + H(+) [RHEA:24793]
  L-glutamine + H2O = L-glutamate + NH4(+) [RHEA:15889]
Step 6 of 9: imidazoleglycerol-phosphate dehydratase (EC 4.2.1.19). Genes: hisB (H641_01738, U1FFQ0)
  D-erythro-1-(imidazol-4-yl)glycerol 3-phosphate = 3-(imidazol-4-yl)-2-oxopropyl phosphate + H2O [RHEA:11040]
Step 7 of 9: histidinol-phosphate transaminase (EC 2.6.1.9). Genes: hisC (H641_01743, U1F2A1)
  L-histidinol phosphate + 2-oxoglutarate = 3-(imidazol-4-yl)-2-oxopropyl phosphate + L-glutamate [RHEA:23744]
Step 9 of 9: histidinol dehydrogenase (EC 1.1.1.23). Genes: hisD (H641_01748, U1FEI4)
  L-histidinol + 2 NAD(+) + H2O = L-histidine + 2 NADH + 3 H(+) [RHEA:20641]
